Catabolism of salicylate esters (SalAR Operon activation) (SMP0539039)

Organism: [Bacteroides] pectinophilus ATCC 43243
Category: Metabolite Pathway / Metabolic
Propagated by homology from SMP0290493

Description
The salAR operon in Acinetobacter sp. strain ADP1 is a sophisticated regulatory unit that plays a crucial role in the catabolism of salicylate, a compound that can originate from sources such as ethyl salicylate. When the concentration of salicylate in the environment reaches a high level, it acts as an inducer for the regulatory protein SalR. Upon its activation, SalR binds to the promoter region of the salAR operon, initiating the transcription of its genes. This process primarily enhances the expression of salA, which encodes salicylate hydroxylase. This enzyme catalyzes the conversion of salicylate into catechol, an important metabolic intermediate. Once produced, catechol is further processed by the catBCIJFD operon, which is integral to the subsequent degradation pathway. This operon facilitates the transformation of catechol into 3-Oxoadipate , which is then broken down into succinate. Succinate is a pivotal component that enters the tricarboxylic acid (TCA) cycle, thereby contributing to the organism’s energy production. Through this metabolic route, Acinetobacter sp. strain ADP1 not only efficiently utilizes salicylate and its derivatives as carbon sources but also integrates the breakdown products into its broader energy-generating pathways. This seamless transition from salicylate to catechol and subsequently to succinate underscores the intricacy and efficiency of metabolic regulation in responses to environmental cues, illustrating the organism's ability to adapt to diverse substrates and optimize its energy yield.

Compounds and other labels in the diagram
Catechol; NAD; NADH; Promoter; Protein; Salicylic acid